Type V secretion system in Pseudoprevotella muciniphila E39

Genome GCF_003265305.2 (Bacteroidota); 1 of 4 orthologous groups present.

- TamB, Autotransporter translocation and assembly protein TamB (COG2911): C7Y71_RS02150 (WP_146739457.1, 1868 aa), C7Y71_RS10105 (WP_111897578.1, 1552 aa)
Not found in this genome: FhaC (COG2831), Hia (COG5295), EstA (COG5571)
